# Viral life cycle - HIV-1 - Corynebacterium aquatimens
KEGG pathway caqm03250
Organism: Corynebacterium aquatimens (Prokaryotes > Bacteria > Actinomycetota > Corynebacterium)
Projected from a reference pathway through KEGG orthologs, so not all of it need apply to this organism.
Class: Genetic Information Processing > Information processing in viruses

## Genes
- ppiA (CAQUA_00315): Peptidyl-prolyl cis-trans isomerase A [K03767; EC 5.2.1.8]
